Organism: Mycetocola tolaasinivorans. Proteins placed by automatic annotation (unreviewed entries).

Sub-pathway: L-valine from pyruvate
Step 1 of 4: acetolactate synthase (EC 2.2.1.6). Genes: D9V32_06675 (A0A3L7A884), ilvN (D9V32_06680, A0A3L7A9L1)
  2 pyruvate + H(+) = (2S)-2-acetolactate + CO2 [RHEA:25249]
Step 2 of 4: ketol-acid reductoisomerase (NADP(+)) (EC 1.1.1.86); ketol-acid reductoisomerase [NAD(P)(+)] (EC 1.1.1.383). Genes: ilvC (D9V32_06685, A0A3L7AA53)
  (2R)-2,3-dihydroxy-3-methylbutanoate + NADP(+) = (2S)-2-acetolactate + NADPH + H(+) [RHEA:22068]
  (2R,3R)-2,3-dihydroxy-3-methylpentanoate + NADP(+) = (S)-2-ethyl-2-hydroxy-3-oxobutanoate + NADPH + H(+) [RHEA:13493]
Step 3 of 4: dihydroxy-acid dehydratase (EC 4.2.1.9). Genes: ilvD (D9V32_06670, A0A3L7A9J1)
  (2R,3R)-2,3-dihydroxy-3-methylpentanoate = (S)-3-methyl-2-oxopentanoate + H2O [RHEA:27694]
  (2R)-2,3-dihydroxy-3-methylbutanoate = 3-methyl-2-oxobutanoate + H2O [RHEA:24809]
Step 4 of 4: branched-chain-amino-acid transaminase (EC 2.6.1.42). Genes: D9V32_06750 (A0A3L7A880)
  L-isoleucine + 2-oxoglutarate = (S)-3-methyl-2-oxopentanoate + L-glutamate [RHEA:24801]
  L-valine + 2-oxoglutarate = 3-methyl-2-oxobutanoate + L-glutamate [RHEA:24813]
  L-leucine + 2-oxoglutarate = 4-methyl-2-oxopentanoate + L-glutamate [RHEA:18321]

Pathway: L-valine biosynthesis (amino-acid biosynthesis) in Mycetocola tolaasinivorans.
